Nitrogen metabolism - Pseudocoprococcus catus
KEGG pathway cct00910
Organism: Pseudocoprococcus catus (Prokaryotes > Bacteria > Clostridia > Pseudocoprococcus)
The steps and any description are KEGG's general ones. This genome's genes are matched to them by orthology.
Class: Metabolism > Energy metabolism

The biological process of the nitrogen cycle is a complex interplay among different microorganisms catalyzing different reactions, where nitrogen is found in various oxidation states ranging from +5 in nitrate to -3 in ammonia. The core nitrogen cycle involves four reduction pathways and two oxidation pathways. Nitrogen fixation is the process of reducing atmospheric molecular nitrogen to ammonia, a biologically useful reduced form incorporated into amino acids and other vital compounds. The ability of fixing atmospheric nitrogen by the nitrogenase enzyme complex is present in restricted prokaryotes (diazotrophs). The other reduction pathways are assimilatory nitrate reduction and dissimilatory nitrate reduction both for conversion to ammonia, and denitrification. Denitrification is a respiration in which nitrate or nitrite is reduced as a terminal electron acceptor under low oxygen or anoxic conditions, producing gaseous nitrogen compounds (N2, NO and N2O) to the atmosphere. The two oxidation pathways are nitrification and anaerobic ammonium oxidation (anammox). Nitrification is the oxidation of ammonia (NH3) with oxygen into nitrite followed by the oxidation of nitrite into nitrate. The first step is performed by ammonia-oxidizing microorganisms (e.g., Nitrosomonas and Nitrosococcus) and the second step by nitrite-oxidizing microorganisms (e.g., Nitrobacter). Anammox is a biochemical process of oxidizing ammonium (NH4+) into dinitrogen gas (N2) using nitrite as an electron acceptor. It occurs in the anammoxosome, a membrane bound compartment inside the cytoplasm, of anammox bacteria (e.g., Planctomycetes).

Reactions
- Nitrogen => Ammonia. 16 ATP + Nitrogen + 8 Reduced ferredoxin + 8 H+ + 16 H2O <=> 16 Orthophosphate + 16 ADP + 8 Oxidized ferredoxin + 2 Ammonia + Hydrogen (R05185, EC 1.18.6.1). Catalysed by nitrogenase iron protein NifH: CC1_26680, CC1_26760.
- Carbamoyl phosphate => Carbamate. ATP + Carbamate <=> ADP + Carbamoyl phosphate (R01395, EC 2.7.2.2). Catalysed by carbamate kinase: CC1_06260.
- Ammonia => L-Glutamine. ATP + L-Glutamate + Ammonia <=> ADP + Orthophosphate + L-Glutamine (R00253, EC 6.3.1.2). Catalysed by glutamine synthetase: CC1_17920, CC1_32380.
- L-Glutamate <=> Ammonia. L-Glutamate + NADP+ + H2O <=> 2-Oxoglutarate + Ammonia + NADPH + H+ (R00248, EC 1.4.1.13, 1.4.1.4). Catalysed by glutamate dehydrogenase (NADP+): CC1_01340; glutamate synthase (NADPH) large chain: CC1_32670; glutamate synthase (NADPH) small chain: CC1_15910, CC1_32680.
- L-Glutamine => L-Glutamate. 2 L-Glutamate + NADP+ <=> L-Glutamine + 2-Oxoglutarate + NADPH + H+ (R00114, EC 1.4.1.13). Catalysed by glutamate synthase (NADPH) large chain: CC1_32670; glutamate synthase (NADPH) small chain: CC1_15910, CC1_32680.
- CO2 => HCO3-. HCO3- + H+ <=> CO2 + H2O (R10092, EC 4.2.1.1). Catalysed by carbonic anhydrase: CC1_06330.
- Hydroxylamine => Ammonia. Ammonia + NAD+ + H2O <=> Hydroxylamine + NADH + H+ (R00143, EC 1.7.99.1). Catalysed by hydroxylamine reductase: CC1_07990.
- 2-Nitropropane => Nitrite. Ethylnitronate + Oxygen + Reduced FMN <=> Acetaldehyde + Nitrite + FMN + H2O (R00025, EC 1.13.12.16). Catalysed by nitronate monooxygenase: CC1_24240.
